L-methionine biosynthesis via de novo pathway in Haliscomenobacter hydrossis DSM 1100

Class: Amino-acid biosynthesis. Proteins placed by automatic annotation (unreviewed entries).

Sub-pathway: L-homocysteine from O-succinyl-L-homoserine
Step 1 of 1. Genes: metZ (Halhy_0430, F4KY78)
  O-succinyl-L-homoserine + hydrogen sulfide = L-homocysteine + succinate [RHEA:27826]

Sub-pathway: L-homoserine from L-aspartate
Step 1 of 3: aspartate kinase (EC 2.7.2.4). Genes: Halhy_6149 (F4L3M1), Halhy_4282 (F4L750)
  L-aspartate + ATP = 4-phospho-L-aspartate + ADP [RHEA:23776]
Step 1 of 3: aspartate kinase (EC 2.7.2.4); homoserine dehydrogenase (EC 1.1.1.3). Genes: Halhy_2990 (F4L5J0)
  L-aspartate + ATP = 4-phospho-L-aspartate + ADP [RHEA:23776]
  L-homoserine + NAD(+) = L-aspartate 4-semialdehyde + NADH + H(+) [RHEA:15757]
  L-homoserine + NADP(+) = L-aspartate 4-semialdehyde + NADPH + H(+) [RHEA:15761]
Step 2 of 3: aspartate-semialdehyde dehydrogenase (EC 1.2.1.11). Genes: asd (Halhy_1283, F4KV12)
  L-aspartate 4-semialdehyde + phosphate + NADP(+) = 4-phospho-L-aspartate + NADPH + H(+) [RHEA:24284]

Sub-pathway: L-methionine from L-homocysteine (MetH route)
Step 1 of 1: methionine synthase (EC 2.1.1.13). Genes: Halhy_2098 (F4KQJ4)
  (6S)-5-methyl-5,6,7,8-tetrahydrofolate + L-homocysteine = (6S)-5,6,7,8-tetrahydrofolate + L-methionine [RHEA:11172]

Sub-pathway: O-acetyl-L-homoserine from L-homoserine
Step 1 of 1: homoserine O-acetyltransferase (EC 2.3.1.31). Genes: metXA (Halhy_5551, F4KTK1)
  L-homoserine + acetyl-CoA = O-acetyl-L-homoserine + CoA [RHEA:13701]
